Pathway: Lysine biosynthesis - Solanum dulcamara (climbing nightshade)
KEGG pathway sdul00300
Organism: Solanum dulcamara (climbing nightshade) (Eukaryotes > Plants > Eudicots > Nightshade family)
The steps and any description are KEGG's general ones. This genome's genes are matched to them by orthology.
Class: Metabolism > Amino acid metabolism

Lysine biosynthesis, DAP aminotransferase pathway, aspartate => lysine (module M00527, complete in this genome)
(1) L-Aspartate => 4-Phospho-L-aspartate. ATP + L-Aspartate <=> ADP + 4-Phospho-L-aspartate (R00480, EC 2.7.2.4). Catalysed by aspartate kinase: 129887895; bifunctional aspartokinase / homoserine dehydrogenase 1: 129899142, 129902291.
(2) 4-Phospho-L-aspartate => L-Aspartate 4-semialdehyde. L-Aspartate 4-semialdehyde + Orthophosphate + NADP+ <=> 4-Phospho-L-aspartate + NADPH + H+ (R02291, EC 1.2.1.11). Catalysed by aspartate-semialdehyde dehydrogenase: 129887894.
(3) L-Aspartate 4-semialdehyde => (2S,4S)-4-Hydroxy-2,3,4,5-tetrahydrodipicolinate. L-Aspartate 4-semialdehyde + Pyruvate <=> (2S,4S)-4-Hydroxy-2,3,4,5-tetrahydrodipicolinate + H2O (R10147, EC 4.3.3.7). Catalysed by 4-hydroxy-tetrahydrodipicolinate synthase: 129877526, 129894328.
(4) (2S,4S)-4-Hydroxy-2,3,4,5-tetrahydrodipicolinate => 2,3,4,5-Tetrahydrodipicolinate. 2,3,4,5-Tetrahydrodipicolinate + NAD+ + H2O <=> (2S,4S)-4-Hydroxy-2,3,4,5-tetrahydrodipicolinate + NADH + H+ (R04198, EC 1.17.1.8). Catalysed by 4-hydroxy-tetrahydrodipicolinate reductase: 129886255. Alternatively: 2,3,4,5-Tetrahydrodipicolinate + NADP+ + H2O <=> (2S,4S)-4-Hydroxy-2,3,4,5-tetrahydrodipicolinate + NADPH + H+ (R04199, EC 1.17.1.8). Catalysed by 4-hydroxy-tetrahydrodipicolinate reductase: 129886255.
(5) 2,3,4,5-Tetrahydrodipicolinate <=> LL-2,6-Diaminoheptanedioate. LL-2,6-Diaminoheptanedioate + 2-Oxoglutarate <=> 2,3,4,5-Tetrahydrodipicolinate + L-Glutamate + H2O (R07613, EC 2.6.1.83). Catalysed by LL-diaminopimelate aminotransferase: 129900478, 129904239.
(6) LL-2,6-Diaminoheptanedioate <=> meso-2,6-Diaminoheptanedioate (R02735, EC 5.1.1.7). Catalysed by diaminopimelate epimerase: 129882201.
(7) meso-2,6-Diaminoheptanedioate => L-Lysine. meso-2,6-Diaminoheptanedioate <=> L-Lysine + CO2 (R00451, EC 4.1.1.20). Catalysed by diaminopimelate decarboxylase: 129885436.

Further reactions
L-Homoserine <=> L-Aspartate 4-semialdehyde. L-Homoserine + NAD+ <=> L-Aspartate 4-semialdehyde + NADH + H+ (R01773, EC 1.1.1.3). Catalysed by bifunctional aspartokinase / homoserine dehydrogenase 1: 129899142, 129902291.
L-Homoserine <=> L-Aspartate 4-semialdehyde. L-Homoserine + NADP+ <=> L-Aspartate 4-semialdehyde + NADPH + H+ (R01775, EC 1.1.1.3). Catalysed by bifunctional aspartokinase / homoserine dehydrogenase 1: 129899142, 129902291.

Modules complete in this genome
Lysine biosynthesis, DAP aminotransferase pathway, aspartate => lysine (M00527)
